(R)-pantothenate biosynthesis in Nelumbo nucifera

Class: Cofactor biosynthesis. Proteins placed by automatic annotation (unreviewed entries).

Sub-pathway: (R)-pantoate from 3-methyl-2-oxobutanoate
Step 1 of 2: 3-methyl-2-oxobutanoate hydroxymethyltransferase (EC 2.1.2.11). Genes: LOC104590826 (A0A1U7Z3W2), LOC104600231 (A0A1U8A4R3), HUJ06_020514 (A0A822XIU8)
  (6R)-5,10-methylene-5,6,7,8-tetrahydrofolate + 3-methyl-2-oxobutanoate + H2O = 2-dehydropantoate + (6S)-5,6,7,8-tetrahydrofolate [RHEA:11824]

Sub-pathway: (R)-pantothenate from (R)-pantoate and beta-alanine
Step 1 of 1: pantoate--beta-alanine ligase (AMP-forming) (EC 6.3.2.1). Genes: LOC104602169 (A0A1U8AMU8), HUJ06_007631 (A0A822YWU6)
  (R)-pantoate + beta-alanine + ATP = (R)-pantothenate + AMP + diphosphate + H(+) [RHEA:10912]
